A KEGG organism pathway
Organism: Sagittula stellata (Prokaryotes > Bacteria > Alphaproteobacteria > Sagittula)
Projected from a reference pathway through KEGG orthologs, so not all of it need apply to this organism.
Only part of this genome's gene assignments is listed here.

## Reaction sequence 1 (genes listed for only part of it)
Step 1: Chorismate <=> 4-Hydroxybenzoate. Reaction R01302.
Step 2: 4-Hydroxybenzoate + all-trans-Polyprenyl diphosphate => 4-Hydroxy-3-polyprenylbenzoate. all-trans-Polyprenyl diphosphate + 4-Hydroxybenzoate <=> 4-Hydroxy-3-polyprenylbenzoate + Diphosphate (R05000, EC 2.5.1.39). Catalysed by 4-hydroxybenzoate polyprenyltransferase: ubiA (ABFK29_17745).
Step 3: 4-Hydroxy-3-polyprenylbenzoate => 2-Polyprenylphenol. Reaction R04985.
Step 4: 2-Polyprenylphenol => 2-Polyprenyl-6-hydroxyphenol. Reaction R08768.
Step 5: 2-Polyprenyl-6-hydroxyphenol => 2-Polyprenyl-6-methoxyphenol. 2-Polyprenyl-6-hydroxyphenol + S-Adenosyl-L-methionine <=> 2-Polyprenyl-6-methoxyphenol + S-Adenosyl-L-homocysteine (R08769, EC 2.1.1.222). Catalysed by 2-polyprenyl-6-hydroxyphenyl methylase / 3-demethylubiquinone-9 3-methyltransferase: ubiG (ABFK29_01325).
Step 6: 2-Polyprenyl-6-methoxyphenol => 2-Methoxy-6-all-trans-polyprenyl-1,4-benzoquinol. 2-Polyprenyl-6-methoxyphenol + Oxygen <=> 2-Methoxy-6-all-trans-polyprenyl-1,4-benzoquinol + H2O (R12658, EC 1.14.13.-). Catalysed by 2-octaprenyl-6-methoxyphenol hydroxylase: ABFK29_05640.
Step 7: 2-Methoxy-6-all-trans-polyprenyl-1,4-benzoquinol => 5-Methoxy-2-methyl-3-(all-trans-polyprenyl)benzene-1,4-diol. S-Adenosyl-L-methionine + 2-Methoxy-6-all-trans-polyprenyl-1,4-benzoquinol <=> S-Adenosyl-L-homocysteine + 5-Methoxy-2-methyl-3-(all-trans-polyprenyl)benzene-1,4-diol (R09737, EC 2.1.1.201). Catalysed by demethylmenaquinone methyltransferase / 2-methoxy-6-polyprenyl-1,4-benzoquinol methylase: ubiE (ABFK29_01765).
Step 8: 5-Methoxy-2-methyl-3-(all-trans-polyprenyl)benzene-1,4-diol => 3-Demethylubiquinol. Reaction R12067.
Step 9: 3-Demethylubiquinol => Ubiquinol. S-Adenosyl-L-methionine + 3-Demethylubiquinol <=> S-Adenosyl-L-homocysteine + Ubiquinol (R12657, EC 2.1.1.64). Catalysed by 2-polyprenyl-6-hydroxyphenyl methylase / 3-demethylubiquinone-9 3-methyltransferase: ubiG.

## Further reactions
- Demethylmenaquinol => Menaquinol. Demethylmenaquinol + S-Adenosyl-L-methionine <=> Menaquinol + S-Adenosyl-L-homocysteine (R09736, EC 2.1.1.163). Catalysed by demethylmenaquinone methyltransferase / 2-methoxy-6-polyprenyl-1,4-benzoquinol methylase: ubiE.
- Phylloquinone => Phylloquinol. Phylloquinone + NADH + H+ <=> Phylloquinol + NAD+ (R03816, EC 1.6.5.2). Catalysed by NAD(P)H dehydrogenase (quinone): wrbA (ABFK29_02110).
- Menaquinone => Menaquinol. Menaquinone + H+ + NADH <=> Menaquinol + NAD+ (R02964, EC 1.6.5.2). Catalysed by NAD(P)H dehydrogenase (quinone): wrbA.
- 4-Hydroxybenzoyl-CoA => 4-Hydroxybenzoate. 4-Hydroxybenzoyl-CoA + H2O <=> 4-Hydroxybenzoate + CoA (R01301, EC 3.1.2.23). Catalysed by 4-hydroxybenzoyl-CoA thioesterase: ABFK29_23600.
- 2-Polyprenyl-6-methoxyphenol + Oxygen <=> 2-Polyprenyl-6-methoxy-1,4-benzoquinone + H2O (R08773, EC 1.14.13.-). Catalysed by 2-octaprenyl-6-methoxyphenol hydroxylase: ABFK29_05640.
- 2-Polyprenyl-6-methoxy-1,4-benzoquinone + S-Adenosyl-L-methionine <=> 2-Polyprenyl-3-methyl-6-methoxy-1,4-benzoquinone + S-Adenosyl-L-homocysteine (R08774). Catalysed by demethylmenaquinone methyltransferase / 2-methoxy-6-polyprenyl-1,4-benzoquinol methylase: ubiE.

This pathway is Ubiquinone and other terpenoid-quinone biosynthesis - Sagittula stellata.
KEGG pathway sstl00130
Class: Metabolism > Metabolism of cofactors and vitamins
